A KEGG organism pathway
Organism: Xylophilus rhododendri (Prokaryotes > Bacteria > Betaproteobacteria > Xylophilus)
Genes are placed on KEGG's reference pathway by orthology. The organism may not use every step.

## Reactions
  2-Oxo-2,3-dihydrofuran-5-acetate => 3-Oxoadipate. 2-Oxo-2,3-dihydrofuran-5-acetate + H2O <=> 3-Oxoadipate (R02991, EC 3.1.1.24). Catalysed by 3-oxoadipate enol-lactonase: GT347_07400, GT347_23180.
  Cyclohexane-1-carboxylate => trans-4-Hydroxycyclohexanecarboxylate. Cyclohexane-1-carboxylate + 2 Reduced ferredoxin + Oxygen + 2 H+ <=> trans-4-Hydroxycyclohexanecarboxylate + 2 Oxidized ferredoxin + H2O (R13327, EC 1.14.15.40). Catalysed by 3-phenylpropionate/trans-cinnamate dioxygenase ferredoxin reductase component: GT347_17930; ferredoxin, 2Fe-2S: fdx (GT347_03915), GT347_06310.
  2-Hydroxymuconate <=> gamma-Oxalocrotonate (R03966, EC 5.3.2.6). Catalysed by 4-oxalocrotonate tautomerase: GT347_12170.
  3-Oxoadipate => 3-Oxoadipyl-CoA. Succinyl-CoA + 3-Oxoadipate <=> Succinate + 3-Oxoadipyl-CoA (R02990, EC 2.8.3.6). Catalysed by 3-oxoadipate CoA-transferase, alpha subunit: GT347_01870, GT347_16240; 3-oxoadipate CoA-transferase, beta subunit: GT347_01865, GT347_16245.
  3-Oxoadipyl-CoA => Succinyl-CoA + Acetyl-CoA. Succinyl-CoA + Acetyl-CoA <=> CoA + 3-Oxoadipyl-CoA (R00829, EC 2.3.1.16, 2.3.1.174). Catalysed by acetyl-CoA acyltransferase: GT347_22325; 3-oxoadipyl-CoA thiolase: pcaF (GT347_16250).
  3,4-Dihydroxybenzoate => 3-Carboxy-cis,cis-muconate. 3,4-Dihydroxybenzoate + Oxygen <=> 3-Carboxy-cis,cis-muconate (R01631, EC 1.13.11.3). Catalysed by protocatechuate 3,4-dioxygenase, alpha subunit: pcaG (GT347_23185); protocatechuate 3,4-dioxygenase, beta subunit: pcaH (GT347_23190).
  3-Carboxy-cis,cis-muconate => 2-Carboxy-2,5-dihydro-5-oxofuran-2-acetate. 2-Carboxy-2,5-dihydro-5-oxofuran-2-acetate <=> 3-Carboxy-cis,cis-muconate (R03307, EC 5.5.1.2). Catalysed by 3-carboxy-cis,cis-muconate cycloisomerase: GT347_23205, GT347_26710.
  2-Carboxy-2,5-dihydro-5-oxofuran-2-acetate <=> 2-Oxo-2,3-dihydrofuran-5-acetate. 2-Carboxy-2,5-dihydro-5-oxofuran-2-acetate <=> 2-Oxo-2,3-dihydrofuran-5-acetate + CO2 (R03470, EC 4.1.1.44). Catalysed by 4-carboxymuconolactone decarboxylase: GT347_05800, GT347_05920, GT347_17005, GT347_17835, GT347_23200.
  Parapyruvate => Pyruvate. Parapyruvate <=> 2 Pyruvate (R00008, EC 4.1.3.17). Catalysed by 4-hydroxy-4-methyl-2-oxoglutarate aldolase: GT347_08930, GT347_10295, ligK (GT347_10985), GT347_11385, GT347_18870.
  Pimeloyl-CoA => 6-Carboxyhex-2-enoyl-CoA. Pimeloyl-CoA + NAD+ <=> 6-Carboxyhex-2-enoyl-CoA + NADH + H+ (R05311, EC 1.3.1.62). Catalysed by pimeloyl-CoA dehydrogenase large subunit: GT347_22320; pimeloyl-CoA dehydrogenase small subunit: GT347_22315.
  3-Hydroxypimeloyl-CoA => 3-Oxopimeloyl-CoA. 3-Hydroxypimeloyl-CoA + NAD+ <=> 3-Oxopimeloyl-CoA + NADH + H+ (R05305, EC 1.1.1.35). Catalysed by 3-hydroxyacyl-CoA dehydrogenase: GT347_22330.
  3-Oxopimeloyl-CoA => Glutaryl-CoA. 3-Oxopimeloyl-CoA + CoA <=> Glutaryl-CoA + Acetyl-CoA (R05586, EC 2.3.1.16). Catalysed by acetyl-CoA acyltransferase: GT347_22325.
  Glutaryl-CoA => Crotonoyl-CoA. Glutaryl-CoA + Electron-transferring flavoprotein <=> Crotonoyl-CoA + Reduced electron-transferring flavoprotein + CO2 (R02488, EC 1.3.8.6). Catalysed by glutaryl-CoA dehydrogenase: GT347_19990.
  Crotonoyl-CoA => (S)-3-Hydroxybutanoyl-CoA. (S)-3-Hydroxybutanoyl-CoA <=> Crotonoyl-CoA + H2O (R03026, EC 4.2.1.17). Catalysed by enoyl-CoA hydratase: GT347_16565.
  (S)-3-Hydroxybutanoyl-CoA => Acetoacetyl-CoA. (S)-3-Hydroxybutanoyl-CoA + NADP+ <=> Acetoacetyl-CoA + NADPH + H+ (R01976, EC 1.1.1.157). Catalysed by 3-hydroxybutyryl-CoA dehydrogenase: GT347_10710, GT347_22230.
  Acetoacetyl-CoA => Acetyl-CoA. 2 Acetyl-CoA <=> CoA + Acetoacetyl-CoA (R00238, EC 2.3.1.16, 2.3.1.9). Catalysed by acetyl-CoA C-acetyltransferase: GT347_22325, GT347_04115, GT347_15655.
  2,3-Dihydroxybenzoate => Catechol. 2,3-Dihydroxybenzoate <=> Catechol + CO2 (R00821, EC 4.1.1.46). Catalysed by 2,3-dihydroxybenzoate decarboxylase: GT347_17950.
  2-Pyrone-4,6-dicarboxylate => (1E)-4-Oxobut-1-ene-1,2,4-tricarboxylate. 2-Pyrone-4,6-dicarboxylate + H2O <=> (1E)-4-Oxobut-1-ene-1,2,4-tricarboxylate (R04277, EC 3.1.1.57). Catalysed by 2-pyrone-4,6-dicarboxylate lactonase: GT347_11365, GT347_11560, GT347_26755.
  (1E)-4-Oxobut-1-ene-1,2,4-tricarboxylate => 4-Carboxy-4-hydroxy-2-oxoadipate. 4-Carboxy-4-hydroxy-2-oxoadipate <=> (1E)-4-Oxobut-1-ene-1,2,4-tricarboxylate + H2O (R04478, EC 4.2.1.83). Catalysed by 4-oxalmesaconate hydratase: GT347_10980.
  4-Carboxy-4-hydroxy-2-oxoadipate <=> Oxaloacetate + Pyruvate (R00350, EC 4.1.3.17). Catalysed by 4-hydroxy-4-methyl-2-oxoglutarate aldolase: GT347_08930, GT347_10295, ligK, GT347_11385, GT347_18870.

The pathway described above: Benzoate degradation - Xylophilus rhododendri
KEGG pathway xyk00362
Class: Metabolism > Xenobiotics biodegradation and metabolism
